L-homocysteine biosynthesis in Komagataeibacter sucrofermentans

Class: Amino-acid biosynthesis. Proteins placed by automatic annotation (unreviewed entries).

Sub-pathway: L-homocysteine from S-adenosyl-L-homocysteine
Step 1 of 1: adenosylhomocysteinase (EC 3.13.2.1). Genes: ahcY (CFR77_04360, A0A318QL14)
  S-adenosyl-L-homocysteine + H2O = L-homocysteine + adenosine [RHEA:21708]
